Glycine, serine and threonine metabolism - Culex quinquefasciatus (southern house mosquito)
KEGG pathway cqu00260
Organism: Culex quinquefasciatus (southern house mosquito) (Eukaryotes > Animals > Insects > Diptera)
The steps and any description are KEGG's general ones. This genome's genes are matched to them by orthology.
Class: Metabolism > Amino acid metabolism

Serine is derived from 3-phospho-D-glycerate, an intermediate of glycolysis, and glycine is derived from serine. Threonine is an essential amino acid, which animals cannot synthesize. In bacteria and plants, threonine is derived from aspartate.

Serine biosynthesis, glycerate-3P => serine (module M00020, complete in this genome):
Step 1: 3-Phospho-D-glycerate <=> 3-Phosphonooxypyruvate. 3-Phospho-D-glycerate + NAD+ <=> 3-Phosphonooxypyruvate + NADH + H+ (R01513, EC 1.1.1.95). Catalysed by D-3-phosphoglycerate dehydrogenase / 2-oxoglutarate reductase: CpipJ_CPIJ009262.
Step 2: 3-Phosphonooxypyruvate <=> O-Phospho-L-serine. O-Phospho-L-serine + 2-Oxoglutarate <=> 3-Phosphonooxypyruvate + L-Glutamate (R04173, EC 2.6.1.52). Catalysed by phosphoserine aminotransferase: CpipJ_CPIJ008287.
Step 3: O-Phospho-L-serine => L-Serine. O-Phospho-L-serine + H2O <=> L-Serine + Orthophosphate (R00582, EC 3.1.3.3). Catalysed by phosphoserine phosphatase: CpipJ_CPIJ005707.

Glycine cleavage system (module M00621, complete in this genome):
Step 1: Glycine + Lipoylprotein <=> [Protein]-S8-aminomethyldihydrolipoyllysine + CO2 (R03425, EC 1.4.4.2). Catalysed by glycine cleavage system P protein (glycine dehydrogenase): CpipJ_CPIJ003287.
Step 2: [Protein]-S8-aminomethyldihydrolipoyllysine + Tetrahydrofolate <=> Dihydrolipoylprotein + 5,10-Methylenetetrahydrofolate + Ammonia (R04125, EC 2.1.2.10). Catalysed by glycine cleavage system T protein (aminomethyltransferase): CpipJ_CPIJ014981.
Step 3: Dihydrolipoylprotein => Lipoylprotein. Dihydrolipoylprotein + NAD+ <=> Lipoylprotein + NADH + H+ (R03815, EC 1.8.1.4). Catalysed by dihydrolipoyl dehydrogenase: CpipJ_CPIJ013983, CpipJ_CPIJ019726.
Step 4: From the substrate of step 2: Glycine + Tetrahydrofolate => Ammonia + 5,10-Methylenetetrahydrofolate. Glycine + Tetrahydrofolate + NAD+ <=> 5,10-Methylenetetrahydrofolate + Ammonia + CO2 + NADH + H+ (R01221, EC 1.4.1.27). Catalysed by glycine cleavage system P protein (glycine dehydrogenase): CpipJ_CPIJ003287; dihydrolipoyl dehydrogenase: CpipJ_CPIJ013983, CpipJ_CPIJ019726; glycine cleavage system T protein (aminomethyltransferase): CpipJ_CPIJ014981; glycine cleavage system H protein: CpipJ_CPIJ016638.

Cysteine biosynthesis, homocysteine + serine => cysteine (module M00338, complete in this genome):
Step 1: L-Serine + L-Homocysteine => L-Cystathionine. L-Serine + L-Homocysteine <=> L-Cystathionine + H2O (R01290, EC 4.2.1.22). Catalysed by cystathionine beta-synthase: CpipJ_CPIJ012752, CpipJ_CPIJ012753.
Step 2: L-Cystathionine <=> L-Cysteine. L-Cystathionine + H2O <=> L-Cysteine + Ammonia + 2-Oxobutanoate (R01001, EC 4.4.1.1). Catalysed by cystathionine gamma-lyase: CpipJ_CPIJ003148, CpipJ_CPIJ006619.

Further reactions:
  Glycine <=> L-Serine. 5,10-Methylenetetrahydrofolate + Glycine + H2O <=> Tetrahydrofolate + L-Serine (R00945, EC 2.1.2.1). Catalysed by glycine hydroxymethyltransferase: CpipJ_CPIJ012332.
  L-Serine => Pyruvate. L-Serine <=> Pyruvate + Ammonia (R00220, EC 4.3.1.19). Catalysed by threonine dehydratase: CpipJ_CPIJ011197, CpipJ_CPIJ011198.
  Sarcosine => Glycine. Sarcosine + Tetrahydrofolate + Electron-transferring flavoprotein <=> Glycine + 5,10-Methylenetetrahydrofolate + Reduced electron-transferring flavoprotein (R00611, EC 1.5.8.3). Catalysed by sarcosine dehydrogenase: CpipJ_CPIJ004591, CpipJ_CPIJ016929.
  Betaine aldehyde => Betaine. Betaine aldehyde + NAD+ + H2O <=> Betaine + NADH + 2 H+ (R02565, EC 1.2.1.8). Catalysed by aldehyde dehydrogenase family 7 member A1: CpipJ_CPIJ009438.
  Betaine aldehyde => Betaine. Betaine aldehyde + NADP+ + H2O <=> Betaine + NADPH + 2 H+ (R02566, EC 1.2.1.8). Catalysed by aldehyde dehydrogenase family 7 member A1: CpipJ_CPIJ009438.
  L-Threonine <=> Glycine. L-Threonine <=> Glycine + Acetaldehyde (R00751, EC 4.1.2.48). Catalysed by threonine aldolase: CpipJ_CPIJ012034.
  Glycine => Glyoxylate. Glycine + H2O + Oxygen <=> Glyoxylate + Ammonia + Hydrogen peroxide (R00366, EC 1.4.3.3). Catalysed by D-amino-acid oxidase: CpipJ_CPIJ002817, CpipJ_CPIJ007272, CpipJ_CPIJ007273.
  Glycine <=> Sarcosine. S-Adenosyl-L-methionine + Glycine <=> S-Adenosyl-L-homocysteine + Sarcosine (R00367, EC 2.1.1.20). Catalysed by glycine N-methyltransferase: CpipJ_CPIJ015956.
  Glycine <=> L-2-Amino-3-oxobutanoic acid. Acetyl-CoA + Glycine <=> CoA + L-2-Amino-3-oxobutanoic acid (R00371, EC 2.3.1.29). Catalysed by glycine C-acetyltransferase: CpipJ_CPIJ005691.
  Aminoacetone => Methylglyoxal. Aminoacetone + H2O + Oxygen <=> Methylglyoxal + Ammonia + Hydrogen peroxide (R02529, EC 1.4.3.4). Catalysed by monoamine oxidase: CpipJ_CPIJ017420.
  Glycine <=> Glyoxylate. Glycine + 2-Oxoglutarate <=> Glyoxylate + L-Glutamate (R00372, EC 2.6.1.44). Catalysed by alanine-glyoxylate transaminase / (R)-3-amino-2-methylpropionate-pyruvate transaminase: CpipJ_CPIJ005222, CpipJ_CPIJ013562; alanine-glyoxylate transaminase / serine-glyoxylate transaminase / serine-pyruvate transaminase: CpipJ_CPIJ002835, CpipJ_CPIJ012673.
  Glycine => 5-Aminolevulinate. Succinyl-CoA + Glycine <=> 5-Aminolevulinate + CoA + CO2 (R00830, EC 2.3.1.37). Catalysed by 5-aminolevulinate synthase: CpipJ_CPIJ007746.
  Glycine <=> L-Allothreonine. L-Allothreonine <=> Glycine + Acetaldehyde (R06171, EC 4.1.2.48). Catalysed by threonine aldolase: CpipJ_CPIJ012034.
  L-Threonine => 2-Oxobutanoate. L-Threonine <=> 2-Oxobutanoate + Ammonia (R00996, EC 4.3.1.19). Catalysed by threonine dehydratase: CpipJ_CPIJ011197, CpipJ_CPIJ011198.
  L-Threonine => L-2-Amino-3-oxobutanoic acid. L-Threonine + NAD+ <=> L-2-Amino-3-oxobutanoic acid + NADH + H+ (R01465, EC 1.1.1.103). Catalysed by threonine 3-dehydrogenase: CpipJ_CPIJ008256.
  L-Serine <=> Hydroxypyruvate. L-Serine + Pyruvate <=> Hydroxypyruvate + L-Alanine (R00585, EC 2.6.1.51). Catalysed by alanine-glyoxylate transaminase / serine-glyoxylate transaminase / serine-pyruvate transaminase: CpipJ_CPIJ002835, CpipJ_CPIJ012673.
  L-Serine <=> Glycine. L-Serine + Glyoxylate <=> Hydroxypyruvate + Glycine (R00588, EC 2.6.1.45). Catalysed by alanine-glyoxylate transaminase / serine-glyoxylate transaminase / serine-pyruvate transaminase: CpipJ_CPIJ002835, CpipJ_CPIJ012673.
  L-Serine => L-Cysteine. L-Serine + Hydrogen sulfide <=> L-Cysteine + H2O (R00891, EC 4.2.1.22). Catalysed by cystathionine beta-synthase: CpipJ_CPIJ012752, CpipJ_CPIJ012753.
  D-Glycerate <=> Hydroxypyruvate. D-Glycerate + NAD+ <=> Hydroxypyruvate + NADH + H+ (R01388, EC 1.1.1.81). Catalysed by glyoxylate/hydroxypyruvate reductase: CpipJ_CPIJ001195, CpipJ_CPIJ015671.
  D-Glycerate <=> Hydroxypyruvate. D-Glycerate + NADP+ <=> Hydroxypyruvate + NADPH + H+ (R01392, EC 1.1.1.79, 1.1.1.81). Catalysed by glyoxylate/hydroxypyruvate reductase: CpipJ_CPIJ001195, CpipJ_CPIJ015671.
  D-Glycerate => 2-Phospho-D-glycerate. D-Glycerate + ATP <=> 2-Phospho-D-glycerate + ADP (R08572, EC 2.7.1.165). Catalysed by glycerate 2-kinase: CpipJ_CPIJ004803.
  2-Phospho-D-glycerate <=> 3-Phospho-D-glycerate (R01518, EC 5.4.2.11). Catalysed by 2,3-bisphosphoglycerate-dependent phosphoglycerate mutase: CpipJ_CPIJ013094, CpipJ_CPIJ014577.

Compounds on the reference map, across all species:
CO2; Ammonia; Pyruvate; Glycine; Glyoxylate; L-Aspartate; L-Serine; L-Tryptophan; L-Cysteine; Tetrahydrofolate; 2-Oxobutanoate; Choline; 5,10-Methylenetetrahydrofolate; Hydroxypyruvate; L-Threonine; 3-Phospho-D-glycerate; Sarcosine; D-Glycerate; L-Homoserine; Creatine; 5-Aminolevulinate; L-Aspartate 4-semialdehyde; Methylglyoxal; Betaine aldehyde; Guanidinoacetate; 2-Phospho-D-glycerate; Betaine; D-Serine; 1,3-Diaminopropane; O-Phospho-L-serine; N,N-Dimethylglycine; O-Phospho-L-homoserine; [Protein]-S8-aminomethyldihydrolipoyllysine; Aminoacetone; Lipoylprotein; L-Cystathionine; Phosphatidylserine; Dihydrolipoylprotein; 4-Phospho-L-aspartate; (R)-1-Aminopropan-2-ol; 3-Phosphonooxypyruvate; L-2,4-Diaminobutanoate; L-2-Amino-3-oxobutanoic acid; L-Allothreonine; Ectoine; N(gamma)-Acetyldiaminobutyrate; 5-Hydroxyectoine; N(alpha)-Acetyl-L-2,4-diaminobutyrate

Modules complete in this genome:
  Serine biosynthesis, glycerate-3P => serine (M00020)
  Cysteine biosynthesis, homocysteine + serine => cysteine (M00338)
  Glycine cleavage system (M00621)

Related pathways:
  Glycolysis / Gluconeogenesis; Citrate cycle (TCA cycle); Purine metabolism; Alanine, aspartate and glutamate metabolism; Cysteine and methionine metabolism; Valine, leucine and isoleucine biosynthesis; Arginine and proline metabolism; D-Amino acid metabolism; Glycerophospholipid metabolism; Sphingolipid metabolism; Pyruvate metabolism; Glyoxylate and dicarboxylate metabolism; Propanoate metabolism; Porphyrin metabolism; Sulfur metabolism
